Organism: Glycine max
Source: MapMan bin assignment (PLAZA 5.0)

Component KNOLLE (2):
- LOC100799493 (syntaxin-related protein KNOLLE)
- LOC100816016 (syntaxin-related protein KNOLLE)

Component NPSN11 (2):
LOC100786429, LOC100796579

Component SYP71 (6):
LOC100780958 LOC100777251 LOC100819272 LOC100804155 LOC100817729 LOC100786529

Component VAMP721/VAMP722 (13):
- LOC100500089 (putative vesicle-associated membrane protein)
- LOC100527252 (putative vesicle-associated membrane protein)
- LOC100781950 (vesicle-associated membrane protein-like protein)
- LOC100786244 (vesicle-associated membrane protein 724)
- LOC100786616 (putative vesicle-associated membrane protein 726)
- LOC100789613 (vesicle-associated membrane protein 722)
- LOC100793060 (putative vesicle-associated membrane protein 726)
- LOC100799609 (vesicle-associated membrane protein 722)
- LOC100803251 (vesicle-associated membrane protein 722)
- LOC100804314 (putative vesicle-associated membrane protein 726-like)
- LOC100814264 (vesicle-associated membrane protein 724)
- LOC100820382 (putative vesicle-associated membrane protein)
- VAMP721D (vesicle-associated membrane protein 721d)

MapMan bin: Cell cycle organisation > cytokinesis > cell-plate formation > SNARE cell-plate vesicle fusion complex
Identifier: 13.4.2.3
Parent bin: Cell cycle organisation > cytokinesis > cell-plate formation
Child terms with annotated genes: Cell cycle organisation > cytokinesis > cell-plate formation > SNARE cell-plate vesicle fusion complex > Qa-SNARE component KNOLLE (2); Cell cycle organisation > cytokinesis > cell-plate formation > SNARE cell-plate vesicle fusion complex > Qb-SNARE component NPSN11 (2); Cell cycle organisation > cytokinesis > cell-plate formation > SNARE cell-plate vesicle fusion complex > Qc-SNARE component SYP71 (6); Cell cycle organisation > cytokinesis > cell-plate formation > SNARE cell-plate vesicle fusion complex > R-SNARE component VAMP721/VAMP722 (13)
